Pathway: Amino sugar and nucleotide sugar metabolism - Paenibacillus nitricinens
KEGG pathway pnj00520
Organism: Paenibacillus nitricinens (Prokaryotes > Bacteria > Bacilli > Paenibacillus)
The steps and any description are KEGG's general ones. This genome's genes are matched to them by orthology.
Only part of this genome's gene assignments is listed here.
Class: Metabolism > Glycan biosynthesis and metabolism

UDP-GlcNAc biosynthesis, prokaryotes, Fru-6P => UDP-GlcNAc (module M00909, complete in this genome):
1) D-Fructose 6-phosphate => D-Glucosamine 6-phosphate. Reaction R00768.
2) D-Glucosamine 6-phosphate <=> alpha-D-Glucosamine 1-phosphate. Reaction R02060.
3) alpha-D-Glucosamine 1-phosphate => N-Acetyl-alpha-D-glucosamine 1-phosphate. Acetyl-CoA + alpha-D-Glucosamine 1-phosphate <=> CoA + N-Acetyl-alpha-D-glucosamine 1-phosphate (R05332, EC 2.3.1.157). Catalysed by bifunctional UDP-N-acetylglucosamine pyrophosphorylase / glucosamine-1-phosphate N-acetyltransferase: glmU (ACN6KS_00235).
4) N-Acetyl-alpha-D-glucosamine 1-phosphate => UDP-N-acetyl-alpha-D-glucosamine. UTP + N-Acetyl-alpha-D-glucosamine 1-phosphate <=> Diphosphate + UDP-N-acetyl-alpha-D-glucosamine (R00416, EC 2.7.7.23). Catalysed by bifunctional UDP-N-acetylglucosamine pyrophosphorylase / glucosamine-1-phosphate N-acetyltransferase: glmU.

Modules complete in this genome:
* UDP-GlcNAc biosynthesis, prokaryotes, Fru-6P => UDP-GlcNAc (M00909)
* UDP-MurNAc biosynthesis, Fru-6P => UDP-MurNAc (M00995)
